Predicted complex ERCC1-ERCC4-SLX4-XPA
Organism: Homo sapiens
Complex Portal accession: CPX-17753

Components:
1. ERCC1 (DNA excision repair protein ERCC-1, UniProt P07992)
2. XPA (DNA repair protein complementing XP-A cells, UniProt P23025)
3. SLX4 (Structure-specific endonuclease subunit SLX4, UniProt Q8IY92)
4. ERCC4 (DNA repair endonuclease XPF, UniProt Q92889)

hu.MAP: huMAP3_09920.1
Evidence: machine learning method evidence used in automatic assertion (ECO:0008004)